Organism: Otariodibacter oris Baika1, genome GCF_009684715.1 (Gammaproteobacteria); 13 of 23 orthologous groups of one pathway present.

- AroG1, 3-deoxy-D-arabino-heptulosonate 7-phosphate (DAHP) synthase (COG0722; EC 2.5.1.54): A6A10_RS03870 (WP_121121795.1, 355 aa)
  D-erythrose 4-phosphate + phosphoenolpyruvate + H2O = 7-phospho-2-dehydro-3-deoxy-D-arabino-heptonate + phosphate
- AroB, 3-dehydroquinate synthetase (COG0337; EC 4.2.3.4): A6A10_RS02975 (WP_121122130.1, 361 aa)
  7-phospho-2-dehydro-3-deoxy-D-arabino-heptonate = 3-dehydroquinate + phosphate
- AroQ, 3-dehydroquinate dehydratase (COG0757; EC 4.2.1.10): A6A10_RS08485 (WP_121124047.1, 147 aa)
  3-dehydroquinate = 3-dehydroshikimate + H2O
- AroE, Shikimate 5-dehydrogenase (COG0169; EC 1.1.1.25): A6A10_RS01655 (WP_121124271.1, 279 aa), A6A10_RS09510 (WP_121123713.1, 271 aa)
  shikimate + NADP(+) = 3-dehydroshikimate + NADPH + H(+)
- AroK, Shikimate kinase (COG0703; EC 2.7.1.71): A6A10_RS02970 (WP_121122132.1, 173 aa)
  shikimate + ATP = 3-phosphoshikimate + ADP + H(+)
- AroA, 5-enolpyruvylshikimate-3-phosphate synthase (COG0128; EC 2.5.1.19): A6A10_RS05810 (WP_121121061.1, 431 aa)
  3-phosphoshikimate + phosphoenolpyruvate = 5-O-(1-carboxyvinyl)-3-phosphoshikimate + phosphate
- AroC, Chorismate synthase (COG0082; EC 4.2.3.5): A6A10_RS04105 (WP_121121703.1, 360 aa)
  5-O-(1-carboxyvinyl)-3-phosphoshikimate = chorismate + phosphate
- PheA, Chorismate mutase (COG1605; EC 5.4.99.5): A6A10_RS02075 (WP_121123346.1, 374 aa), A6A10_RS06810 (WP_121122379.1, 385 aa)
  chorismate = prephenate
- PheA2, Prephenate dehydratase (COG0077; EC 4.2.1.51): A6A10_RS06810 (WP_121122379.1, 385 aa)
  prephenate + H(+) = 3-phenylpyruvate + CO2 + H2O
- TyrA, Prephenate dehydrogenase (COG0287; EC 1.3.1.12): A6A10_RS02075 (WP_121123346.1, 374 aa)
  prephenate + NAD(+) = 3-(4-hydroxyphenyl)pyruvate + CO2 + NADH
- TrpE, Anthranilate/para-aminobenzoate synthases component I (COG0147): A6A10_RS01690 (WP_121124257.1, 322 aa)
- PabA, Anthranilate/para-aminobenzoate synthase component II (glutamine amidotransferase) (COG0512): A6A10_RS01535 (WP_121124308.1, 194 aa)
- TrpB, Tryptophan synthase beta chain (COG0133; EC 4.2.1.20): A6A10_RS08125 (WP_121124166.1, 401 aa)
  (1S,2R)-1-C-(indol-3-yl)glycerol 3-phosphate + L-serine = D-glyceraldehyde 3-phosphate + L-tryptophan + H2O
Not found in this genome: AroGA (COG2876), AroG2 (COG3200), AroD (COG0710), AroK2 (COG1685), AroH (COG4401), TrpD (COG0547), TrpF (COG0135), TrpC (COG0134), TrpA (COG0159), TrpB2 (COG1350)

Pathway or system: Aromatic amino acid biosynthesis.
